Organism: Lactococcus fujiensis JCM 16395. Proteins placed by automatic annotation (unreviewed entries).

Other members. Genes: RT41_GL000587 (A0A2A5RIS1)

Pathway: GDP-alpha-D-mannose biosynthesis (nucleotide-sugar biosynthesis) in Lactococcus fujiensis JCM 16395.
